KBase model GCF_000016325.1: beta-Alanine metabolism
Organism: Enterobacter sp. 638
3 reactions and 4 genes.
The model file names no subsystems; reactions are grouped by the subsystem or pathway that their identifiers have in BiGG, VMH, KEGG or MetaCyc, so a group may be only a fragment of its pathway.

1. 3-Hydroxypropionyl-CoA hydro-lyase (rxn02181_c0), EC 4.2.1.116, 4.2.1.17
   3-Hydroxypropanoyl-CoA <-> H2O + Acrylyl-CoA  (cytosol)
   Genes: ENT638_RS14840 and ENT638_RS20350

2. L-aspartate 1-carboxy-lyase (beta-alanine-forming) (rxn00346_c0), EC 4.1.1.11, 4.1.1.15
   L-Aspartate + H+ -> CO2 + beta-Alanine  (cytosol)
   Genes: ENT638_RS03520

3. (R)-Pantoate:beta-alanine ligase (AMP-forming) (rxn01791_c0), EC 6.3.2.1
   ATP + beta-Alanine + Pantoate -> PPi + AMP + 2 H+ + PAN  (cytosol)
   Genes: ENT638_RS03525

Genes: ENT638_RS14840, ENT638_RS20350, ENT638_RS03520, ENT638_RS03525